Pathway: Streptomycin biosynthesis - Streptococcus tangpeifui
KEGG pathway stag00521
Organism: Streptococcus tangpeifui (Prokaryotes > Bacteria > Bacilli > Streptococcus)
Projected from a reference pathway through KEGG orthologs, so not all of it need apply to this organism.
Only part of this genome's gene assignments is listed here.
Class: Metabolism > Biosynthesis of other secondary metabolites

[dTDP-L-Rha biosynthesis, Glc-1P => dTDP-L-Rha (module M00793, complete in this genome)]
(1) D-Glucose 1-phosphate => dTDP-glucose. Reaction R02328.
(2) dTDP-glucose => dTDP-4-oxo-6-deoxy-D-glucose. dTDP-glucose <=> dTDP-4-oxo-6-deoxy-D-glucose + H2O (R06513, EC 4.2.1.46). Catalysed by dTDP-glucose 4,6-dehydratase: rfbB (ACFSN5_06615).
(3) dTDP-4-oxo-6-deoxy-D-glucose => dTDP-4-dehydro-beta-L-rhamnose. Reaction R06514.
(4) dTDP-4-dehydro-beta-L-rhamnose => dTDP-L-rhamnose. dTDP-L-rhamnose + NADP+ <=> dTDP-4-dehydro-beta-L-rhamnose + NADPH + H+ (R02777, EC 1.1.1.133). Catalysed by dTDP-4-dehydrorhamnose reductase: rfbD (ACFSN5_03400).

[Modules complete in this genome]
  dTDP-L-Rha biosynthesis, Glc-1P => dTDP-L-Rha (M00793)
